Photosynthesis > photophosphorylation > photosystem II > LHC-related protein groups > one-helix LHC-related protein group > OHP2 protein
Galdieria sulphuraria, MapMan bin assignment (Mercator4 X4, Ensembl Plants 39)

Identifier: 1.1.1.6.1.2
Parent bin: Photosynthesis > photophosphorylation > photosystem II > LHC-related protein groups > one-helix LHC-related protein group

Genes assigned to this bin (1):
- Gasu_06110 (high light inducible protein)
